gibberellin biosynthesis I (non C-3, non C-13 hydroxylation)

Organism: Solanum tuberosum
Source: PotatoCyc table of 20230103 (computationally predicted pathway/genome database)

Identifier: PWY-5070
Synonyms: gibberellin biosynthesis I (late C-3 hydroxylation); gibberellin biosynthesis I (late C-13 hydroxylation)
Pathway class: Gibberellin biosynthesis
Linked pathways: gibberellin A12 -> gibberellin A12 biosynthesis
Evidence in the reference record: experimental
References: PMID 5638147, 11986764, 15075394

Summary (from the reference record of this pathway):
General Information: At the time of this review, 136 fully characterized gibberellins (starting with GA1 [PMID 5638147]) have been identified in more than a hundred vascular plant species, seven bacteria and seven fungi [PMID 11986764]. Of these gibberellins only a few have biological activity. Many of the GAs identified early in the history of the discovery of these hormones are the ones which possess the highest biological activity. These include GA1, GA3, GA4, GA5, GA6 and GA7. GA1 is the most active GA for stem elongation in Zea mays and Pisum sativum, while GA4 is the most active GA in Cucurbitaceae and in Arabidopsis thaliana. GA3 (gibberellic acid), on the other hand, has been identified in more than 40 plants and is the major GA in the fungus Gibberella fujikuroi. GA3 is used commercially to promote seed germination, stem elongation and fruit growth. In Lolium, GA5 and GA6 have been shown to enhance flowering, whilst GA1 and GA4 enhanced stem elongation [PMID 12475622]. Gibberellins are diterpenes which, in higher plants, are synthesized in the plastids from glyceraldehyde-3-phosphate and pyruvate via the isopentenyl diphosphate (IPP). They all have either 19 or 20 carbon units grouped into either four or five ring systems (see C20 skeleton and C19 skeleton, respectively). The fifth ring is a lactone ring. GAs containing a tetracyclic ent-gibberellane structure (C20 skeleton) are called C20-GAs, whereas GAs containing a pentacyclic 20-nor-ent-gibberellane structure (C19 skeleton) are called C19-GAs. C20-GAs do not usually have biological activity but can be metabolized to active C19-GAs (note that not all C19-GAs are bioactive). Gibberellins are believed to be synthesized in young tissues of the shoot and also the developing seed. It is uncertain whether young root tissues also produce gibberellins. There is also some evidence that leaves may be the source of some biosynthesis. Active gibberellins show many physiological effects, each depending on the type of gibberellin present as well as the species of plant. Some of the physiological processes stimulated by gibberellins are: i) stimulation of stem elongation by stimulating cell division and elongation, ii) stimulation of bolting/flowering in response to long days, iii) interruption of seed dormancy in plants requiring stratification or light to induce germination, iv) stimulation of enzyme production (α-amylases) in germinating cereal grains for mobilization of seed reserves, v) induction of maleness in dioecious flowers (sex expression), vi) parthenocarpic (seedless) fruit development, and vii) delay of senescence in leaves and citrus fruits. Certain commercial chemicals which are used to stunt growth do so in part because they block the synthesis of gibberellins. Some of these chemicals are phosphon D, amo-1618, cycocel, ancymidol and paclobutrazol (more inhibitors of GA biosynthesis can be found in ). During active growth, the plant will maintain giberellin homeostasis by metabolizing most gibberellins by rapid hydroxylation to inactive conjugates. Active gibberellin A3 is degraded much slower which helps to explain the symptoms observed in the disease bakanae caused by the rice pathogen Gibberella fujikuroi. This pathogen produces large amounts of GA3 which it secretes. Inactive conjugates might be stored or translocated via the phloem and xylem before their release (activation) at the proper time and in the proper tissue. This Pathways: GA12, the first true gibberellin is synthesized in plastids (see gibberellin A12 biosynthesis). It is then further oxidized in the cytosol to a wide range of gibberellins. Depending on the sequence of hydroxylation at the 3β- and 13-positions, parallel pathways branch from GA12 to the C19-GAs, the number and prevalence of these branch pathways varying from species to species. The presence of the non 3, 13-hydroxylation branch pathway (also known as late 3, 13-hydroxylation), a pathway originating from GA12 and leading to the hydroxylated C19 GA4 has been demonstrated in many species including rice, wheat and Arabidopsis thaliana [PMID 15075394, 16160850, 2236013]. Enzymes: The reactions of this pathway are catalyzed by 2-oxoglutarate-dependent dioxygenases. The first enzyme, gibberellin 20-oxidase, catalyzes the removal of C-20, thereby forming the C19-skeleton in GA4. This enzyme performs the sequential oxidation of C-20 to the alcohol and aldehyde, followed by the removal of the C atom through formation of the 4, 10-lactone ring. The alcohol intermediate (GA15) must be in its open lactone form (free alcohol) to be catalyzed by the enzyme. It is however extracted from plants in its closed δ-lactone form (gibberellin A15 (closed lactone form)) which is no longer oxidized by GA20-oxidases. Although it is not certain whether this form occurs naturally in planta or is an artifact of the extraction procedure, it is interesting to note that spinach cell-free extracts contain an enzyme able to catalyze the conversion of the δ-lactone form to its free alcohol form. Additional oxidation reactions leading to the formation of growth-active GAs such as GA4 are performed by gibberellin 3-oxidases which, depending on the species, are varyingly regiospecific.

Steps:
1. gibberellin A12 + 2-oxoglutarate + dioxygen => gibberellin A15 (open lactone form) + succinate + CO2 (EC 1.14.11; RXN1F-162)
   enzyme: (gibberellin-12), 2-oxoglutarate:oxygen oxidoreductase, encoded by Soltu.DM.01G032750, Soltu.DM.03G016400, Soltu.DM.06G012790, Soltu.DM.06G023290, Soltu.DM.08G024070, Soltu.DM.08G024340, Soltu.DM.09G010150, Soltu.DM.09G010160, Soltu.DM.09G016350, Soltu.DM.09G018070, Soltu.DM.09G018080, Soltu.DM.10G011620, Soltu.DM.10G011650, Soltu.DM.10G011670, Soltu.DM.10G011680, Soltu.DM.10G011770, Soltu.DM.10G011880, Soltu.DM.10G011890, Soltu.DM.10G011900, Soltu.DM.10G011910, Soltu.DM.11G010680, Soltu.DM.11G010690, Soltu.DM.11G025360
2. gibberellin A15 (open lactone form) + dioxygen + 2-oxoglutarate => gibberellin A24 + H2O + CO2 + succinate (EC 1.14.11; RXN1F-163)
   enzyme: (gibberellin-15), 2-oxoglutarate:oxygen oxidoreductase, encoded by Soltu.DM.01G032750, Soltu.DM.03G016400, Soltu.DM.06G012790, Soltu.DM.06G023290, Soltu.DM.08G024070, Soltu.DM.08G024340, Soltu.DM.09G010150, Soltu.DM.09G010160, Soltu.DM.09G016350, Soltu.DM.09G018070, Soltu.DM.09G018080, Soltu.DM.10G011620, Soltu.DM.10G011650, Soltu.DM.10G011670, Soltu.DM.10G011680, Soltu.DM.10G011770, Soltu.DM.10G011880, Soltu.DM.10G011890, Soltu.DM.10G011900, Soltu.DM.10G011910, Soltu.DM.11G010680, Soltu.DM.11G010690, Soltu.DM.11G025360
3. gibberellin A24 + dioxygen + 2-oxoglutarate => H+ + gibberellin A9 + 2 CO2 + succinate (EC 1.14.11; RXN1F-164)
   enzyme: (gibberellin-24), 2-oxoglutarate:oxygen oxidoreductase, encoded by Soltu.DM.01G032750, Soltu.DM.02G017610, Soltu.DM.02G025690, Soltu.DM.03G016400, Soltu.DM.04G018610, Soltu.DM.05G026720, Soltu.DM.06G012790, Soltu.DM.06G023290, Soltu.DM.08G024070, Soltu.DM.08G024340, Soltu.DM.09G010150, Soltu.DM.09G010160, Soltu.DM.09G016350, Soltu.DM.09G018070, Soltu.DM.09G018080, Soltu.DM.10G011620, Soltu.DM.10G011650, Soltu.DM.10G011670, Soltu.DM.10G011680, Soltu.DM.10G011770, Soltu.DM.10G011880, Soltu.DM.10G011890, Soltu.DM.10G011900, Soltu.DM.10G011910, Soltu.DM.11G010680, Soltu.DM.11G010690, Soltu.DM.11G025360
4. gibberellin A9 + 2-oxoglutarate + dioxygen => gibberellin A4 + succinate + CO2 (EC 1.14.11; RXN1F-165)
   no enzyme is linked to this step in the database
5. gibberellin A24 + 2-oxoglutarate + dioxygen => H+ + gibberellin A25 + CO2 + succinate (EC 1.14.11; RXN1F-99)
   enzyme: (gibberellin-24), 2-oxoglutarate:oxygen oxidoreductase, encoded by Soltu.DM.08G024070, Soltu.DM.08G024340, Soltu.DM.11G010690
   follows step 2
6. gibberellin A25 + 2-oxoglutarate + dioxygen => gibberellin A13 + succinate + CO2 (EC 1.14.11; RXN-6541)
   no enzyme is linked to this step in the database
7. gibberellin A24 + 2-oxoglutarate + dioxygen => gibberellin A36 + succinate + CO2 (EC 1.14.11; RXN-6523)
   no enzyme is linked to this step in the database
   follows step 2

Genes (27): Soltu.DM.01G032750, Soltu.DM.03G016400, Soltu.DM.06G012790, Soltu.DM.06G023290, Soltu.DM.08G024070, Soltu.DM.08G024340, Soltu.DM.09G010150, Soltu.DM.09G010160, Soltu.DM.09G016350, Soltu.DM.09G018070, Soltu.DM.09G018080, Soltu.DM.10G011620, Soltu.DM.10G011650, Soltu.DM.10G011670, Soltu.DM.10G011680, Soltu.DM.10G011770, Soltu.DM.10G011880, Soltu.DM.10G011890, Soltu.DM.10G011900, Soltu.DM.10G011910, Soltu.DM.11G010680, Soltu.DM.11G010690, Soltu.DM.11G025360, Soltu.DM.02G017610, Soltu.DM.02G025690, Soltu.DM.04G018610, Soltu.DM.05G026720
